fatty acid beta-oxidation II (peroxisome) in Gulosibacter hominis
Subsystem of 2770504.3 (emmamglass/ProbioticsAndWomensHealth), a genome-scale metabolic model of Gulosibacter hominis. It holds 3 reactions and 1 gene.
The model file names no subsystems; reactions are grouped by the subsystem or pathway that their identifiers have in BiGG, VMH, KEGG or MetaCyc, so a group may be only a fragment of its pathway.
Identifiers like huw:FPZ11_10725 are KEGG genes, often of other species, which seem to stand in for this genome's matching genes.

- O2 + Myristoyl-CoA => H2O2 + (2E)-Tetradecenoyl-CoA in the cytosol. Acyl-Coa Oxidase (EC 1.3.3.6), encoded by huw:FPZ11_10725.
- O2 + Palmitoyl-CoA => H2O2 + (2E)-Hexadecenoyl-CoA in the cytosol. Acyl-Coa Oxidase (EC 1.3.3.6), encoded by huw:FPZ11_10725.
- O2 + Hexanoyl-CoA => H2O2 + (2E)-Hexenoyl-CoA in the cytosol. Acyl-Coa Oxidase (EC 1.3.3.6), encoded by huw:FPZ11_10725.